Lipopolysaccharide Biosynthesis / Recycling in Sphingobium chlorophenolicum L 1
Subsystem of EMBL GEMs Sphingobium chlorophenolicum L 1, a genome-scale metabolic model of Sphingobium chlorophenolicum L 1. It holds 4 reactions.
The model file names no subsystems; reactions are grouped by the subsystem or pathway that their identifiers have in BiGG, VMH, KEGG or MetaCyc, so a group may be only a fragment of its pathway.

reaction | equation | compartment | EC | gene rule | PMID
OGLT: Galactosyltransferase LPS O antigen biosynthesis | Undecaprenyl phosphate + UDPgalactose → UMP + Undecaprenyl-diphosphate-galactose | cytosol | - | - | -
ORLT: Rhamnosyl transferase LPS O antigen biosynthesis | DTDP-L-rhamnose + Undecaprenyl-diphosphate-galactose → DTDP + H+ + Undecaprenyl-diphosphate-galactose-rhamnose | cytosol | - | - | -
OMLT: Mannosyl transferase LPS O antigen biosynthesis | GDP-D-mannose + Undecaprenyl-diphosphate-galactose-rhamnose → GDP + H+ + Undecaprenyl-diphosphate-galactose-rhamnose-mannose | cytosol | - | - | -
OALT: Abequosyl transferase LPS O antigen biosynthesis | Undecaprenyl-diphosphate-galactose-rhamnose-mannose + CDP-abequose → CDP + H+ + Undecaprenyl diphosphate galactose-rhamnose-mannose-abequose | cytosol | - | - | -